Mlxipl
Organism: Rattus norvegicus (translated from human by orthology)
Evidence: text mining, prediction, high-throughput screens or automatic expansion of pathway diagrams; not curated as such by hand
Identifier: A0A8I6ADP9

Text-mined or predicted regulation:
A6HLV7 acts on Mlxipl [REACH; PMID 24692138]
Srebf1 (Sterol regulatory element-binding protein 1) induces transcription of Mlxipl [GEREDB, HOCOMOCO, ReMap, DoRothEA confidence C; PMID 12061893, 19252981, 21029304]
D3ZGG0 induces transcription of Mlxipl [GEREDB, TFactS, DoRothEA confidence D; PMID 19324998]
Max (Protein max) induces transcription of Mlxipl [GEREDB; PMID 17341548]
Myc (Myc proto-oncogene protein) induces transcription of Mlxipl [ExTRI, GEREDB; PMID 17341548]
Nr1h3 induces transcription of Mlxipl [ExTRI; PMID 20615868]
Transcription factors without a cited paper, each regulates transcription of Mlxipl: A0A0G2K7Q3, A6HRJ3, A6JX14, Adnp, Cebpd, Irf2, Klf5, Mynn, Neurod1, Nrif1, Sox13, Thap1, Zbtb7a [ReMap, DoRothEA confidence D]; A0A8I5ZMQ8, Egr1, Fos, Gata2, Gata3, Hnf4a, Tfap2c [PAZAR, DoRothEA confidence D]; Zfp263 [PAZAR, ReMap, DoRothEA confidence B]